Protein modification > phosphorylation > protein aspartate phosphatase superfamily > phosphatase (EYA)
Setaria italica, MapMan bin assignment (PLAZA 5.0)

Identifier: 18.4.26.2
Parent bin: Protein modification > phosphorylation > protein aspartate phosphatase superfamily

Genes assigned to this bin (1):
- Seita.4G007800
